Gluconeogenesis in Roseospira marina

Class: Carbohydrate biosynthesis. Proteins placed by automatic annotation (unreviewed entries).

Member: phosphoenolpyruvate carboxykinase (GTP) (EC 4.1.1.32). Genes: pckG (F1188_12345, A0A5M6I9Z9)
  oxaloacetate + GTP = phosphoenolpyruvate + GDP + CO2 [RHEA:10388]
Member: glucose-6-phosphate isomerase (EC 5.3.1.9). Genes: pgi (F1188_08915, A0A5M6IBW0)
  alpha-D-glucose 6-phosphate = beta-D-fructose 6-phosphate [RHEA:11816]
Member: triose-phosphate isomerase (EC 5.3.1.1). Genes: tpiA (F1188_04110, A0A5M6IGS1)
  D-glyceraldehyde 3-phosphate = dihydroxyacetone phosphate [RHEA:18585]
